A KEGG organism pathway
Organism: Chromobacterium violaceum (Prokaryotes > Bacteria > Betaproteobacteria > Chromobacterium)
The steps and any description are KEGG's general ones. This genome's genes are matched to them by orthology.

Reaction sequence 1
Step 1: Pantothenate => D-4'-Phosphopantothenate. ATP + Pantothenate <=> ADP + D-4'-Phosphopantothenate (R03018, EC 2.7.1.33). Catalysed by type III pantothenate kinase: CV_0487.
Step 2: D-4'-Phosphopantothenate => (R)-4'-Phosphopantothenoyl-L-cysteine. CTP + D-4'-Phosphopantothenate + L-Cysteine <=> CMP + Diphosphate + (R)-4'-Phosphopantothenoyl-L-cysteine (R04231, EC 6.3.2.5). Catalysed by phosphopantothenoylcysteine decarboxylase / phosphopantothenate---cysteine ligase: dfp (CV_3080).
Step 3: (R)-4'-Phosphopantothenoyl-L-cysteine => Pantetheine 4'-phosphate. (R)-4'-Phosphopantothenoyl-L-cysteine <=> Pantetheine 4'-phosphate + CO2 (R03269, EC 4.1.1.36). Catalysed by phosphopantothenoylcysteine decarboxylase / phosphopantothenate---cysteine ligase: dfp.
Step 4: Pantetheine 4'-phosphate <=> Dephospho-CoA. ATP + Pantetheine 4'-phosphate <=> Diphosphate + Dephospho-CoA (R03035, EC 2.7.7.3). Catalysed by pantetheine-phosphate adenylyltransferase: kdtB (CV_1103).
Step 5: Dephospho-CoA => CoA. ATP + Dephospho-CoA <=> ADP + CoA (R00130, EC 2.7.1.24). Catalysed by dephospho-CoA kinase: CV_3825.

Reaction sequence 2 (genes listed for only part of it)
Step 1: L-Valine <=> 3-Methyl-2-oxobutanoic acid. L-Valine + 2-Oxoglutarate <=> 3-Methyl-2-oxobutanoic acid + L-Glutamate (R01214, EC 2.6.1.42). Catalysed by branched-chain amino acid aminotransferase: ilvE (CV_2094).
Step 2: 3-Methyl-2-oxobutanoic acid => 2-Dehydropantoate. 5,10-Methylenetetrahydrofolate + 3-Methyl-2-oxobutanoic acid + H2O <=> Tetrahydrofolate + 2-Dehydropantoate (R01226, EC 2.1.2.11). Catalysed by 3-methyl-2-oxobutanoate hydroxymethyltransferase: CV_3290, panB (CV_1635).
Step 3: 2-Dehydropantoate <=> (R)-Pantoate. Reaction R02472. No gene is listed for this step.
Step 4: New starting compound: L-Aspartate => beta-Alanine. L-Aspartate <=> beta-Alanine + CO2 (R00489, EC 4.1.1.11). Catalysed by aspartate 1-decarboxylase: panD (CV_1637).
Step 5: (R)-Pantoate + beta-Alanine => Pantothenate. ATP + (R)-Pantoate + beta-Alanine <=> AMP + Diphosphate + Pantothenate (R02473, EC 6.3.2.1). Catalysed by pantoate--beta-alanine ligase: panC (CV_1636).

Further reactions
- CoA + Apo-[acyl-carrier protein] => Acyl-carrier protein + Adenosine 3',5'-bisphosphate. CoA + Apo-[acyl-carrier protein] <=> Adenosine 3',5'-bisphosphate + Acyl-carrier protein (R01625, EC 2.7.8.7). Catalysed by holo-[acyl-carrier protein] synthase: acpS (CV_2072).
- Pyruvate => (S)-2-Acetolactate. (S)-2-Acetolactate + CO2 <=> 2 Pyruvate (R00226, EC 2.2.1.6). Catalysed by acetolactate synthase I/II/III large subunit: ilvB (CV_3889), ilvI (CV_0586); acetolactate synthase I/III small subunit: ilvH (CV_0587).
- (S)-2-Acetolactate => (R)-2,3-Dihydroxy-3-methylbutanoate. (R)-2,3-Dihydroxy-3-methylbutanoate + NADP+ <=> (S)-2-Acetolactate + NADPH + H+ (R04439, EC 1.1.1.86). Catalysed by ketol-acid reductoisomerase: ilvC (CV_0588).
- (R)-2,3-Dihydroxy-3-methylbutanoate => 3-Methyl-2-oxobutanoic acid. (R)-2,3-Dihydroxy-3-methylbutanoate <=> 3-Methyl-2-oxobutanoic acid + H2O (R04441, EC 4.2.1.9). Catalysed by dihydroxy-acid dehydratase: ilvD (CV_1277).
- Pantetheine => Pantetheine 4'-phosphate. ATP + Pantetheine <=> ADP + Pantetheine 4'-phosphate (R02971, EC 2.7.1.33). Catalysed by type III pantothenate kinase: CV_0487.
- N-((R)-Pantothenoyl)-L-cysteine => (R)-4'-Phosphopantothenoyl-L-cysteine. ATP + N-((R)-Pantothenoyl)-L-cysteine <=> ADP + (R)-4'-Phosphopantothenoyl-L-cysteine (R04391, EC 2.7.1.33). Catalysed by type III pantothenate kinase: CV_0487.

Name of this pathway: Pantothenate and CoA biosynthesis - Chromobacterium violaceum
KEGG pathway cvi00770
Class: Metabolism > Metabolism of cofactors and vitamins

Modules complete in this genome
- Valine/isoleucine biosynthesis, pyruvate => valine / 2-oxobutanoate => isoleucine (M00019)
- Coenzyme A biosynthesis, pantothenate => CoA (M00120)
